A KEGG organism pathway
Organism: Phanerochaete carnosa (Eukaryotes > Fungi > Basidiomycetes > Agaricomycetes)
The steps and any description are KEGG's general ones. This genome's genes are matched to them by orthology.

Genes
- PHACADRAFT_103144: hypothetical protein [K02977]
- PHACADRAFT_264025: hypothetical protein [K02977]
- PHACADRAFT_213544: hypothetical protein [K02977]
- PHACADRAFT_249384: hypothetical protein [K03178; EC 6.2.1.45]
- PHACADRAFT_150830: hypothetical protein [K10684; EC 6.2.1.45]
- PHACADRAFT_175614: hypothetical protein [K10685; EC 6.2.1.45]
- PHACADRAFT_256177: hypothetical protein [K10686; EC 6.2.1.64]
- PHACADRAFT_253383: hypothetical protein [K10573; EC 2.3.2.23]
- PHACADRAFT_256607: hypothetical protein [K06688; EC 2.3.2.23]
- PHACADRAFT_251208: hypothetical protein [K06689; EC 2.3.2.23]
- PHACADRAFT_211866: hypothetical protein [K10575; EC 2.3.2.23]
- PHACADRAFT_261188: hypothetical protein [K04555; EC 2.3.2.23]
- PHACADRAFT_249257: hypothetical protein [K10576; EC 2.3.2.23]
- PHACADRAFT_120280: hypothetical protein [K10577]
- PHACADRAFT_153491: hypothetical protein [K04554; EC 2.3.2.23]
- PHACADRAFT_247752: hypothetical protein [K10579; EC 2.3.2.34]
- PHACADRAFT_266419: hypothetical protein [K10580; EC 2.3.2.23]
- PHACADRAFT_265741: hypothetical protein [K10580; EC 2.3.2.23]
- PHACADRAFT_247524: hypothetical protein [K10581; EC 2.3.2.24]
- PHACADRAFT_260998: hypothetical protein [K10583; EC 2.3.2.23]
- PHACADRAFT_246228: hypothetical protein [K10688; EC 2.3.2.23, 2.3.2.25]
- PHACADRAFT_260396: hypothetical protein [K10589; EC 2.3.2.26]
- PHACADRAFT_264072: hypothetical protein [K10590; EC 2.3.2.26]
- PHACADRAFT_256774: hypothetical protein [K10591; EC 2.3.2.26]
- PHACADRAFT_174950: hypothetical protein [K10592; EC 2.3.2.26]
- PHACADRAFT_212454: hypothetical protein [K10597; EC 2.3.2.27]
- PHACADRAFT_247695: hypothetical protein [K10598; EC 5.2.1.8]
- PHACADRAFT_133570: hypothetical protein [K10599; EC 2.3.2.27]
- PHACADRAFT_83623: hypothetical protein [K04706; EC 2.3.2.-]
- PHACADRAFT_257690: hypothetical protein [K10601; EC 2.3.2.27]
- PHACADRAFT_253837: hypothetical protein [K03868; EC 2.3.2.32]
- PHACADRAFT_255585: hypothetical protein [K03094]
- PHACADRAFT_172766: hypothetical protein [K03362]
- PHACADRAFT_28307: hypothetical protein [K03361]
- PHACADRAFT_248359: hypothetical protein [K03361]
- PHACADRAFT_169266: hypothetical protein [K03361]
- PHACADRAFT_195900: hypothetical protein [K10259]
- PHACADRAFT_158162: hypothetical protein [K03360]
- PHACADRAFT_250532: hypothetical protein [K03360]
- PHACADRAFT_167536: hypothetical protein [K03872]
- PHACADRAFT_252641: hypothetical protein [K03869]
- PHACADRAFT_167952: hypothetical protein [K10609]
- PHACADRAFT_214459: hypothetical protein [K10609]
- PHACADRAFT_181065: hypothetical protein [K10610]
- PHACADRAFT_133362: hypothetical protein [K03358]
- PHACADRAFT_214108: hypothetical protein [K03349]
- PHACADRAFT_261214: hypothetical protein [K03363]
- PHACADRAFT_118761: hypothetical protein [K03363]
- PHACADRAFT_260701: hypothetical protein [K03363]
- PHACADRAFT_125589: hypothetical protein [K03364]
- PHACADRAFT_211839: hypothetical protein [K03348]
- PHACADRAFT_144355: hypothetical protein [K03350]
- PHACADRAFT_208907: hypothetical protein [K03352]
- PHACADRAFT_182724: hypothetical protein [K03353]
- PHACADRAFT_146302: hypothetical protein [K03355]
- PHACADRAFT_158961: hypothetical protein [K03357]

This pathway is Ubiquitin mediated proteolysis - Phanerochaete carnosa.
KEGG pathway pco04120
Class: Genetic Information Processing > Folding, sorting and degradation

Protein ubiquitination plays an important role in eukaryotic cellular processes. It mainly functions as a signal for 26S proteasome dependent protein degradation. The addition of ubiquitin to proteins being degraded is performed by a reaction cascade consisting of three enzymes, named E1 (ubiquitin activating enzyme), E2 (ubiquitin conjugating enzyme), and E3 (ubiquitin ligase). Each E3 has specificity to its substrate, or proteins to be targeted by ubiquitination. Many E3s are discovered in eukaryotes and they are classified into four types: HECT type, U-box type, single RING-finger type, and multi-subunit RING-finger type. Multi-subunit RING-finger E3s are exemplified by cullin-Rbx E3s and APC/C. They consist of a RING-finger-containing subunit (RBX1 or RBX2) that functions to bind E2s, a scaffold-like cullin molecule, adaptor proteins, and a target recognizing subunit that binds substrates.
